UDP-N-acetyl-alpha-D-glucosamine biosynthesis in Ligilactobacillus equi DPC 6820

Class: Nucleotide-sugar biosynthesis. Proteins placed by automatic annotation (unreviewed entries).

Sub-pathway: UDP-N-acetyl-alpha-D-glucosamine from N-acetyl-alpha-D-glucosamine 1-phosphate
Step 1 of 1: UDP-N-acetylglucosamine diphosphorylase (EC 2.7.7.23); glucosamine-1-phosphate N-acetyltransferase (EC 2.3.1.157). Genes: glmU (LEQ_0634, V7HVR0)
  N-acetyl-alpha-D-glucosamine 1-phosphate + UTP + H(+) = UDP-N-acetyl-alpha-D-glucosamine + diphosphate [RHEA:13509]
  alpha-D-glucosamine 1-phosphate + acetyl-CoA = N-acetyl-alpha-D-glucosamine 1-phosphate + CoA + H(+) [RHEA:13725]
